XMP biosynthesis via de novo pathway in Oceanibacterium hippocampi

Class: Purine metabolism. Proteins placed by automatic annotation (unreviewed entries).

Sub-pathway: XMP from IMP
Step 1 of 1: IMP dehydrogenase (EC 1.1.1.205). Genes: guaB (OCH7691_02010, A0A1Y5SRZ3)
  IMP + NAD(+) + H2O = XMP + NADH + H(+) [RHEA:11708]
